DTTP biosynthesis in Anaerobiospirillum thomasii

Class: Pyrimidine metabolism. Proteins placed by automatic annotation (unreviewed entries).

Member: thymidylate synthase (EC 2.1.1.45). Genes: thyA (NCTC13093_00772, A0A2X0VNV7)
  dUMP + (6R)-5,10-methylene-5,6,7,8-tetrahydrofolate = 7,8-dihydrofolate + dTMP [RHEA:12104]
